Nucleotide salvage pathway in Lachnospiraceae nov ERR171274
Subsystem of AGORA2 Lachnospiraceae nov ERR171274, a genome-scale metabolic model of Lachnospiraceae nov ERR171274, version 2.01. It holds 4 reactions and 4 genes.
Reactions are grouped by the subsystem they have in other AGORA2 strains.

reaction | equation | compartment | EC | gene rule | PMID
ADPT: Adenine Phosphoribosyltransferase | Adenine + 5-Phospho-alpha-D-ribose 1-diphosphate → AMP + Diphosphate | cytoplasm | 2.4.2.7, 2.4.2.8 | ERR171274.contigs.RAST.CDS.1140 or ERR171274.contigs.RAST.CDS.4108 | -
GUAPRT: Guanine Phosphoribosyltransferase | Guanine + 5-Phospho-alpha-D-ribose 1-diphosphate → GMP + Diphosphate | cytoplasm | 2.4.2.22, 2.4.2.7, 2.4.2.8 | ERR171274.contigs.RAST.CDS.3876 | -
HXPRT: Hypoxanthine Phosphoribosyltransferase (Hypoxanthine) | Hypoxanthine + 5-Phospho-alpha-D-ribose 1-diphosphate → IMP + Diphosphate | cytoplasm | 2.4.2.8 | ERR171274.contigs.RAST.CDS.3876 | -
UPPRT: uracil phosphoribosyltransferase | 5-Phospho-alpha-D-ribose 1-diphosphate + uracil → Diphosphate + UMP | cytoplasm | 2.4.2.9 | ERR171274.contigs.RAST.CDS.3555 and unknown gene | -